A KEGG organism pathway
Organism: Pelosinus sp. UFO1 (Prokaryotes > Bacteria > other Bacillota > Pelosinus)
Derived from the reference map by orthology, which does not show that the pathway is active here.

Reactions
trans-3-Chloro-2-propene-1-ol => trans-3-Chloroallyl aldehyde. trans-3-Chloro-2-propene-1-ol + NAD+ <=> trans-3-Chloroallyl aldehyde + NADH + H+ (R05233, EC 1.1.1.1). Catalysed by alcohol dehydrogenase: UFO1_1105.
cis-3-Chloro-2-propene-1-ol => cis-3-Chloroallyl aldehyde. cis-3-Chloro-2-propene-1-ol + NAD+ <=> cis-3-Chloroallyl aldehyde + NADH + H+ (R05234, EC 1.1.1.1). Catalysed by alcohol dehydrogenase: UFO1_1105.
Acetylene => Ethylene. Acetylene + Reduced ferredoxin + 2 H+ + ATP + H2O <=> Ethylene + Oxidized ferredoxin + ADP + Orthophosphate (R05496, EC 1.18.6.1). Catalysed by nitrogenase delta subunit: UFO1_3855; nitrogenase molybdenum-iron protein alpha chain: UFO1_0035, UFO1_2824, UFO1_2839, UFO1_2857, UFO1_2859, UFO1_2880, UFO1_3856; nitrogenase iron protein NifH: UFO1_0032, UFO1_2834, UFO1_2844, UFO1_3859; nitrogenase molybdenum-iron protein beta chain: UFO1_0036, UFO1_2825, UFO1_2840, UFO1_2856, UFO1_2858, UFO1_2879, UFO1_3854.

This pathway is Chloroalkane and chloroalkene degradation - Pelosinus sp. UFO1.
KEGG pathway puf00625
Class: Metabolism > Xenobiotics biodegradation and metabolism
